Pathway: Pentose phosphate pathway - Asticcacaulis excentricus
KEGG pathway aex00030
Organism: Asticcacaulis excentricus (Prokaryotes > Bacteria > Alphaproteobacteria > Asticcacaulis)
Derived from the reference map by orthology, which does not show that the pathway is active here.
Class: Metabolism > Carbohydrate metabolism

[Pentose phosphate pathway, non-oxidative phase, fructose-6P => ribose-5P (module M00007, complete in this genome)]
1. D-Fructose 6-phosphate + D-Glyceraldehyde 3-phosphate <=> D-Erythrose 4-phosphate + D-Xylulose 5-phosphate (R01067, EC 2.2.1.1). Catalysed by transketolase: Astex_1644.
2. D-Erythrose 4-phosphate + D-Fructose 6-phosphate <=> Sedoheptulose 7-phosphate + D-Glyceraldehyde 3-phosphate. Sedoheptulose 7-phosphate + D-Glyceraldehyde 3-phosphate <=> D-Erythrose 4-phosphate + D-Fructose 6-phosphate (R08575, EC 2.2.1.2). Catalysed by transaldolase: Astex_0110.
3. Sedoheptulose 7-phosphate + D-Glyceraldehyde 3-phosphate <=> D-Ribose 5-phosphate + D-Xylulose 5-phosphate (R01641, EC 2.2.1.1). Catalysed by transketolase: Astex_1644.
4. D-Xylulose 5-phosphate <=> D-Ribulose 5-phosphate. D-Ribulose 5-phosphate <=> D-Xylulose 5-phosphate (R01529, EC 5.1.3.1). Catalysed by ribulose-phosphate 3-epimerase: Astex_0017.
5. D-Ribulose 5-phosphate <=> D-Ribose 5-phosphate. D-Ribose 5-phosphate <=> D-Ribulose 5-phosphate (R01056, EC 5.3.1.6). Catalysed by ribose 5-phosphate isomerase A: Astex_1515.

[Entner-Doudoroff pathway, glucose-6P => glyceraldehyde-3P + pyruvate (module M00008, complete in this genome)]
1. beta-D-Glucose 6-phosphate => D-Glucono-1,5-lactone 6-phosphate. beta-D-Glucose 6-phosphate + NADP+ <=> D-Glucono-1,5-lactone 6-phosphate + NADPH + H+ (R02736, EC 1.1.1.363, 1.1.1.49). Catalysed by glucose-6-phosphate 1-dehydrogenase: Astex_1954.
2. D-Glucono-1,5-lactone 6-phosphate => 6-Phospho-D-gluconate. D-Glucono-1,5-lactone 6-phosphate + H2O <=> 6-Phospho-D-gluconate (R02035, EC 3.1.1.31). Catalysed by 6-phosphogluconolactonase: Astex_1953.
3. 6-Phospho-D-gluconate => 2-Dehydro-3-deoxy-6-phospho-D-gluconate. 6-Phospho-D-gluconate <=> 2-Dehydro-3-deoxy-6-phospho-D-gluconate + H2O (R02036, EC 4.2.1.12). Catalysed by phosphogluconate dehydratase: Astex_1952.
4. 2-Dehydro-3-deoxy-6-phospho-D-gluconate <=> D-Glyceraldehyde 3-phosphate + Pyruvate (R05605, EC 4.1.2.14). Catalysed by 2-dehydro-3-deoxyphosphogluconate aldolase / (4S)-4-hydroxy-2-oxoglutarate aldolase: Astex_1950.

[Pentose phosphate pathway (Pentose phosphate cycle) (module M00004, partly present)]
1. beta-D-Glucose 6-phosphate => D-Glucono-1,5-lactone 6-phosphate. Reaction R02736 (Astex_1954), as in step 1 of module M00008. Alternatively: beta-D-Glucose 6-phosphate + NAD+ <=> D-Glucono-1,5-lactone 6-phosphate + NADH + H+ (R10907, EC 1.1.1.363). Catalysed by glucose-6-phosphate 1-dehydrogenase: Astex_1954.
2. D-Glucono-1,5-lactone 6-phosphate => 6-Phospho-D-gluconate. Reaction R02035 (Astex_1953), as in step 2 of module M00008.
3. 6-Phospho-D-gluconate => D-Ribulose 5-phosphate. Reaction R01528 or R10221. No gene is listed for this step.
4. D-Ribulose 5-phosphate <=> D-Xylulose 5-phosphate. Reaction R01529 (Astex_0017), as in step 4 of module M00007.
5. From the product of step 3: D-Ribulose 5-phosphate <=> D-Ribose 5-phosphate. Reaction R01056 (Astex_1515), as in step 5 of module M00007.
6. D-Ribose 5-phosphate + D-Xylulose 5-phosphate <=> Sedoheptulose 7-phosphate + D-Glyceraldehyde 3-phosphate. Reaction R01641 (Astex_1644), as in step 3 of module M00007.
7. Sedoheptulose 7-phosphate + D-Glyceraldehyde 3-phosphate <=> D-Erythrose 4-phosphate + D-Fructose 6-phosphate. Reaction R08575 (Astex_0110), as in step 2 of module M00007.
8. D-Erythrose 4-phosphate + D-Xylulose 5-phosphate <=> D-Fructose 6-phosphate + D-Glyceraldehyde 3-phosphate. Reaction R01067 (Astex_1644), as in step 1 of module M00007.
9. D-Fructose 6-phosphate <=> alpha-D-Glucose 6-phosphate. alpha-D-Glucose 6-phosphate <=> D-Fructose 6-phosphate (R13199, EC 5.3.1.9). Catalysed by glucose-6-phosphate isomerase: Astex_2090.
10. alpha-D-Glucose 6-phosphate <=> beta-D-Glucose 6-phosphate (R02739, EC 5.3.1.9). Catalysed by glucose-6-phosphate isomerase: Astex_2090.

[Further reactions]
  D-Fructose 1,6-bisphosphate <=> D-Glyceraldehyde 3-phosphate. D-Fructose 1,6-bisphosphate <=> Glycerone phosphate + D-Glyceraldehyde 3-phosphate (R01068, EC 4.1.2.13). Catalysed by fructose-bisphosphate aldolase, class II: Astex_1653.
  D-Ribose 5-phosphate <=> 5-Phospho-alpha-D-ribose 1-diphosphate. ATP + D-Ribose 5-phosphate <=> AMP + 5-Phospho-alpha-D-ribose 1-diphosphate (R01049, EC 2.7.6.1). Catalysed by ribose-phosphate pyrophosphokinase: Astex_1152.
  2-Dehydro-3-deoxy-D-gluconate => 2-Dehydro-3-deoxy-6-phospho-D-gluconate. ATP + 2-Dehydro-3-deoxy-D-gluconate <=> ADP + 2-Dehydro-3-deoxy-6-phospho-D-gluconate (R01541, EC 2.7.1.45). Catalysed by 2-dehydro-3-deoxygluconokinase: Astex_2115.
  D-Fructose 1,6-bisphosphate => D-Fructose 6-phosphate. D-Fructose 1,6-bisphosphate + H2O <=> D-Fructose 6-phosphate + Orthophosphate (R00762, EC 3.1.3.11). Catalysed by fructose-1,6-bisphosphatase I: Astex_0291; fructose-1,6-bisphosphatase II / sedoheptulose-1,7-bisphosphatase: Astex_2823.
  alpha-D-Glucose 6-phosphate <=> beta-D-Fructose 6-phosphate (R02740, EC 5.3.1.9). Catalysed by glucose-6-phosphate isomerase: Astex_2090.
  D-Glucono-1,5-lactone => D-Gluconic acid. D-Glucono-1,5-lactone + H2O <=> D-Gluconic acid (R01519, EC 3.1.1.17). Catalysed by gluconolactonase: Astex_1928.
  D-Ribose <=> D-Ribose 5-phosphate. ATP + D-Ribose <=> ADP + D-Ribose 5-phosphate (R01051, EC 2.7.1.15). Catalysed by ribokinase: Astex_1320, Astex_2475.
  alpha-D-Ribose 1-phosphate <=> D-Ribose 5-phosphate (R01057, EC 5.4.2.2). Catalysed by phosphomannomutase / phosphoglucomutase: Astex_2310.
  Deoxyribose <=> 2-Deoxy-D-ribose 5-phosphate. 2-Deoxy-D-ribose 5-phosphate + ADP <=> Deoxyribose + ATP (R02750, EC 2.7.1.15). Catalysed by ribokinase: Astex_1320, Astex_2475.

[Modules complete in this genome]
  Glucuronate degradation, glucuronate => pyruvate + glyceraldehyde-3P (M00061)
  PRPP biosynthesis, ribose-5P => PRPP (M00005)
  Pentose phosphate pathway, non-oxidative phase, fructose-6P => ribose-5P (M00007)
  Entner-Doudoroff pathway, glucose-6P => glyceraldehyde-3P + pyruvate (M00008)
